proanthocyanidins biosynthesis from flavanols

Organism: Salvia miltiorrhiza Bunge
Source: RedsageCyc enzyme list, placed on PMN pathways by enzyme name (computationally predicted pathway/genome database)

Identifier: PWY-641
Pathway class: Proanthocyanidin Biosynthesis
Linked pathways: an anthocyanidin -> anthocyanin biosynthesis; (2R,3S,4S)-leucocyanidin -> leucopelargonidin and leucocyanidin biosynthesis; (2R,3S,4S)-leucopelargonidin -> leucopelargonidin and leucocyanidin biosynthesis
Evidence in the reference record: experimental
References: PMID 12376625, 12368498, 11549766, 11283341

Summary (from the reference record of this pathway):
Proanthocyanin biosynthesis occurs in Arabidopsis mainly in the seed coat. Proanthocyanidin is a condensed tannin, or polymeric flavonol.

Steps:
1. a (2R,3S,4S)-leucoanthocyanidin + 2-oxoglutarate + dioxygen => a (4S)- 2,3-dehydroflavan-3,4-diol + succinate + CO2 + H2O (EC 1.14.20.4; RXN-18348)
   enzyme: anthocyanidin synthase, encoded by SMIL_00005833, SMIL_00022077, SMIL_00020342, SMIL_00013188, SMIL_00019233, SMIL_00029434
2. a (4S)- 2,3-dehydroflavan-3,4-diol + H+ => an anthocyanidin with a 3-hydroxy group + H2O (RXN-18349; spontaneous)
3. an anthocyanidin with a 3-hydroxy group + 2 NAD(P)H + H+ => a (2R,3R)-flavan-3-ol + 2 NAD(P)+ (EC 1.3.1.77; RXN-10693)
   enzyme: anthocyanidin reductase, encoded by SMIL_00006357
4. a (2R,3R)-flavan-3-ol + UDP-α-D-glucose => a (2R,3R)-flavan-3-ol-3'-O-glucoside + UDP + H+ (EC 2.4.1; RXN-17698)
   no enzyme is linked to this step in the database
5. a (2R,3S,4S)-leucoanthocyanidin + NADPH + H+ => a (2R,3S)-flavan-3-ol + NADP+ + H2O (EC 1.17.1.3; RXN-10692)
   no enzyme is linked to this step in the database
6. a (2R,3S)-flavan-3-ol + UDP-α-D-glucose => a (2R,3S)-flavan-3-ol-3'-O-glucoside + UDP + H+ (EC 2.4.1; RXN-17699)
   no enzyme is linked to this step in the database
7. a (2R,3R)-flavan-3-ol-3'-O-glucoside + a (2R,3S)-flavan-3-ol-3'-O-glucoside + dioxygen => a proanthocyanidin + 2 H2O + 2 β-D-glucopyranose (RXN-10691)
   no enzyme is linked to this step in the database
   follows step 4

Genes (7): SMIL_00005833, SMIL_00022077, SMIL_00020342, SMIL_00013188, SMIL_00019233, SMIL_00029434, SMIL_00006357
